MapMan bin: Cellular respiration > oxidative phosphorylation > cytochrome c oxidase complex > accessory assembly components > component COX17
Species: Daucus carota
Database: MapMan bin assignment (PLAZA 5.0)
Identifier: 2.4.5.2.5
Parent bin: Cellular respiration > oxidative phosphorylation > cytochrome c oxidase complex > accessory assembly components

Genes assigned to this bin (2):
- DCAR_013105
- DCAR_017140
